Mycoplasma capricolum subsp. capricolum 96021-609-79

Carbohydrate-active enzymes of this genome, by CAZy family (locus or protein name [GenBank protein]).
Taxonomy ID: 40479
Lineage: cellular organisms; Bacteria; Bacillati; Mycoplasmatota; Mollicutes; Mycoplasmatales; Mycoplasmataceae; Mycoplasma; Mycoplasma mycoides group; Mycoplasma capricolum
Glycoside Hydrolases (GH) in 5 proteins; GlycosylTransferases (GT) in 2 proteins; Carbohydrate Esterases (CE) in 1 proteins; Carbohydrate-Binding Modules (CBM) in 2 proteins

GH13
  V2P56_00950 [XWT68668.1]
GH31
  V2P56_00815 [XWT68642.1]
GH65
  V2P56_00945 [XWT68667.1]
GT2
  V2P56_00355 [XWT68552.1]
GTnc
  V2P56_03485 [XWT68345.1]
CE9
  V2P56_01995 (NagA) [XWT68864.1]
CBM34+GH13
  V2P56_00910 [XWT68660.1]
  V2P56_00915 [XWT68661.1]